Valine Biosynthesis (PW405041)

Organism: Campylobacter showae CSUNSWCD
Category: Metabolic
Propagated by homology from PW000812

Summary
The pathway of valine biosynthesis starts with pyruvic acid interacting with a hydrogen ion through a acetolactate synthase / acetohydroxybutanoate synthase or a acetohydroxybutanoate synthase / acetolactate synthase resulting in the release of carbon dioxide and (S)-2-acetolactate. The latter compound then interacts with a hydrogen ion through an NADPH driven acetohydroxy acid isomeroreductase resulting in the release of a NADP and an (R) 2,3-dihydroxy-3-methylvalerate. The latter compound is then dehydrated by a dihydroxy acid dehydratase resulting in the release of water and isovaleric acid. Isovaleric acid interacts with an L-glutamic acid through a Valine Transaminase resulting in a oxoglutaric acid and an L-valine. L-valine is then transported into the periplasmic space through a L-valine efflux transporter.

Compounds and other labels in the diagram
(R)-2,3-Dihydroxy-isovalerate; (S)-2-Acetolactate; Carbon dioxide; Hydrogen Ion; Isovaleric acid; L-Glutamic acid; L-Valine; NADP; NADPH; Oxoglutaric acid; Pyruvic acid; Water